Organism: Desulfovibrio intestinalis. Proteins placed by automatic annotation (unreviewed entries).

Sub-pathway: malonyl-CoA from acetyl-CoA
Step 1 of 1: acetyl-CoA carboxytransferase (EC 2.1.3.15). Genes: HNQ38_001162 (A0A7W8FDV8)
  N(6)-carboxybiotinyl-L-lysyl-[protein] + acetyl-CoA = N(6)-biotinyl-L-lysyl-[protein] + malonyl-CoA [RHEA:54728]

Pathway: malonyl-CoA biosynthesis (lipid metabolism) in Desulfovibrio intestinalis.
